Pathway: Ribosome - Comamonas piscis
KEGG pathway cpis03010
Organism: Comamonas piscis (Prokaryotes > Bacteria > Betaproteobacteria > Comamonas)
Genes are placed on KEGG's reference pathway by orthology. The organism may not use every step.
Only part of this genome's gene assignments is listed here.
Class: Genetic Information Processing > Translation

Genes
  rplJ (HS961_00425): large subunit ribosomal protein L10 [K02864]
  rplK (HS961_00435): large subunit ribosomal protein L11 [K02867]
  rplN (HS961_22860): large subunit ribosomal protein L14 [K02874]
  rplO (HS961_22815): large subunit ribosomal protein L15 [K02876]
  rplP (HS961_00685): large subunit ribosomal protein L16 [K02878]
  rplR (HS961_22830): large subunit ribosomal protein L18 [K02881]
  rplT (HS961_18555): large subunit ribosomal protein L20 [K02887]
  rplU (HS961_21175): large subunit ribosomal protein L21 [K02888]
  rplV (HS961_00695): large subunit ribosomal protein L22 [K02890]
  rplW (HS961_00710): large subunit ribosomal protein L23 [K02892]
  rplX (HS961_22855): large subunit ribosomal protein L24 [K02895]
  rpmA (HS961_21170): large subunit ribosomal protein L27 [K02899]
  rpmB (HS961_20220): large subunit ribosomal protein L28 [K02902]
  rpmC (HS961_00680): large subunit ribosomal protein L29 [K02904]
  rplC (HS961_00720): large subunit ribosomal protein L3 [K02906]
  rpmD (HS961_22820): large subunit ribosomal protein L30 [K02907]
  rpmG (HS961_20225): large subunit ribosomal protein L33 [K02913]
  rpmH (HS961_03130): large subunit ribosomal protein L34 [K02914]
  rpmI (HS961_18560): large subunit ribosomal protein L35 [K02916]
  rpmJ (HS961_18170): large subunit ribosomal protein L36 [K02919]
  rpmJ (HS961_22805): large subunit ribosomal protein L36 [K02919]
  rplE (HS961_22850): large subunit ribosomal protein L5 [K02931]
  rplF (HS961_22835): 50S ribosomal protein L6 [K02933]
  rplL (HS961_00420): large subunit ribosomal protein L7/L12 [K02935]
  rpsA (HS961_17455): small subunit ribosomal protein S1 [K02945]
  rpsL (HS961_00745): small subunit ribosomal protein S12 [K02950]
  rpsM (HS961_22800): small subunit ribosomal protein S13 [K02952]
  rpsN (HS961_22845): small subunit ribosomal protein S14 [K02954]
  rpsP (HS961_20055): small subunit ribosomal protein S16 [K02959]
  rpsQ (HS961_00675): small subunit ribosomal protein S17 [K02961]
  rpsS (HS961_00700): small subunit ribosomal protein S19 [K02965]
  rpsB (HS961_16455): small subunit ribosomal protein S2 [K02967]
  rpsC (HS961_00690): small subunit ribosomal protein S3 [K02982]
  rpsD (HS961_22790): small subunit ribosomal protein S4 [K02986]
  rpsE (HS961_22825): small subunit ribosomal protein S5 [K02988]
  rpsF (HS961_07845): small subunit ribosomal protein S6 [K02990]
  rpsG (HS961_00740): small subunit ribosomal protein S7 [K02992]
  rpsH (HS961_22840): small subunit ribosomal protein S8 [K02994]
  rpsI (HS961_05750): small subunit ribosomal protein S9 [K02996]
